A KEGG organism pathway
Organism: Rhizobium phaseoli (Prokaryotes > Bacteria > Alphaproteobacteria > Rhizobium)
Projected from a reference pathway through KEGG orthologs, so not all of it need apply to this organism.

[Reactions]
  (2E)-5-Methylhexa-2,4-dienoyl-CoA => 3-Hydroxy-5-methylhex-4-enoyl-CoA. (2E)-5-Methylhexa-2,4-dienoyl-CoA + H2O <=> 3-Hydroxy-5-methylhex-4-enoyl-CoA (R08093, EC 4.2.1.17). Catalysed by enoyl-CoA hydratase: fadB (AMC79_CH00397); 3-hydroxyacyl-CoA dehydrogenase / enoyl-CoA hydratase / 3-hydroxybutyryl-CoA epimerase: fadJ (AMC79_CH00595).
  3-Hydroxy-5-methylhex-4-enoyl-CoA => 5-Methyl-3-oxo-4-hexenoyl-CoA. 3-Hydroxy-5-methylhex-4-enoyl-CoA + NAD+ <=> 5-Methyl-3-oxo-4-hexenoyl-CoA + NADH + H+ (R08094, EC 1.1.1.35). Catalysed by 3-hydroxyacyl-CoA dehydrogenase / enoyl-CoA hydratase / 3-hydroxybutyryl-CoA epimerase: fadJ.
  cis-2-Methyl-5-isopropylhexa-2,5-dienoyl-CoA => 3-Hydroxy-2,6-dimethyl-5-methylene-heptanoyl-CoA. cis-2-Methyl-5-isopropylhexa-2,5-dienoyl-CoA + H2O <=> 3-Hydroxy-2,6-dimethyl-5-methylene-heptanoyl-CoA (R06411, EC 4.2.1.17). Catalysed by enoyl-CoA hydratase: fadB; 3-hydroxyacyl-CoA dehydrogenase / enoyl-CoA hydratase / 3-hydroxybutyryl-CoA epimerase: fadJ.
  trans-2-Methyl-5-isopropylhexa-2,5-dienoyl-CoA => 3-Hydroxy-2,6-dimethyl-5-methylene-heptanoyl-CoA. trans-2-Methyl-5-isopropylhexa-2,5-dienoyl-CoA + H2O <=> 3-Hydroxy-2,6-dimethyl-5-methylene-heptanoyl-CoA (R06412, EC 4.2.1.17). Catalysed by enoyl-CoA hydratase: fadB; 3-hydroxyacyl-CoA dehydrogenase / enoyl-CoA hydratase / 3-hydroxybutyryl-CoA epimerase: fadJ.

Name of this pathway: Pinene, camphor and geraniol degradation - Rhizobium phaseoli
KEGG pathway rpha00907
Class: Metabolism > Metabolism of terpenoids and polyketides
